One carbon pool by folate - Apilactobacillus bombintestini
KEGG pathway abom00670
Organism: Apilactobacillus bombintestini (Prokaryotes > Bacteria > Bacilli > Apilactobacillus)
Derived from the reference map by orthology, which does not show that the pathway is active here.
Class: Metabolism > Metabolism of cofactors and vitamins

C1-unit interconversion, prokaryotes (module M00140, complete in this genome)
(1) Tetrahydrofolate <=> 5,10-Methylenetetrahydrofolate. 5,10-Methylenetetrahydrofolate + Glycine + H2O <=> Tetrahydrofolate + L-Serine (R00945, EC 2.1.2.1). Catalysed by glycine hydroxymethyltransferase: D7I45_04675, D7I45_06025.
(2) 5,10-Methylenetetrahydrofolate <=> 5,10-Methenyltetrahydrofolate. 5,10-Methylenetetrahydrofolate + NADP+ <=> 5,10-Methenyltetrahydrofolate + NADPH (R01220, EC 1.5.1.5). Catalysed by methylenetetrahydrofolate dehydrogenase (NADP+) / methenyltetrahydrofolate cyclohydrolase: D7I45_03480.
(3) 5,10-Methenyltetrahydrofolate <=> 10-Formyltetrahydrofolate. 5,10-Methenyltetrahydrofolate + H2O <=> 10-Formyltetrahydrofolate + H+ (R01655, EC 3.5.4.9). Catalysed by methylenetetrahydrofolate dehydrogenase (NADP+) / methenyltetrahydrofolate cyclohydrolase: D7I45_03480.
(4) 10-Formyltetrahydrofolate <=> Tetrahydrofolate. Tetrahydrofolate + Formate + ATP <=> ADP + Orthophosphate + 10-Formyltetrahydrofolate (R00943, EC 6.3.4.3). Catalysed by formate--tetrahydrofolate ligase: D7I45_03765.

Further reactions
- L-Methionine => S-Adenosyl-L-methionine. Orthophosphate + Diphosphate + S-Adenosyl-L-methionine <=> ATP + L-Methionine + H2O (R00177, EC 2.5.1.6). Catalysed by S-adenosylmethionine synthetase: D7I45_04145.
- 5,10-Methylenetetrahydrofolate <=> Dihydrofolate. dUMP + 5,10-Methylenetetrahydrofolate <=> Dihydrofolate + dTMP (R02101, EC 2.1.1.45). Catalysed by thymidylate synthase: D7I45_03275.
- Dihydrofolate <=> Tetrahydrofolate. Tetrahydrofolate + NAD+ <=> Dihydrofolate + NADH + H+ (R00936, EC 1.5.1.3). Catalysed by dihydrofolate reductase: D7I45_03280.
- Dihydrofolate <=> Tetrahydrofolate. Tetrahydrofolate + NADP+ <=> Dihydrofolate + NADPH + H+ (R00939, EC 1.5.1.3). Catalysed by dihydrofolate reductase: D7I45_03280.
- Folinic acid => 5,10-Methenyltetrahydrofolate. ATP + Folinic acid + H+ <=> ADP + Orthophosphate + 5,10-Methenyltetrahydrofolate (R02301, EC 6.3.3.2). Catalysed by 5-formyltetrahydrofolate cyclo-ligase: D7I45_03395.
- Folate => Tetrahydrofolate. Tetrahydrofolate + 2 NAD+ <=> Folate + 2 NADH + 2 H+ (R00937, EC 1.5.1.3). Catalysed by dihydrofolate reductase: D7I45_03280.
- Folate => Tetrahydrofolate. Tetrahydrofolate + 2 NADP+ <=> Folate + 2 NADPH + 2 H+ (R00940, EC 1.5.1.3). Catalysed by dihydrofolate reductase: D7I45_03280.
- Folate <=> Dihydrofolate. Dihydrofolate + NAD+ <=> Folate + NADH + H+ (R02235, EC 1.5.1.3). Catalysed by dihydrofolate reductase: D7I45_03280.
- Folate <=> Dihydrofolate. Dihydrofolate + NADP+ <=> Folate + NADPH + H+ (R02236, EC 1.5.1.3). Catalysed by dihydrofolate reductase: D7I45_03280.

Modules complete in this genome
- C1-unit interconversion, prokaryotes (M00140)
